A KEGG organism pathway
Organism: Agrobacterium larrymoorei (Prokaryotes > Bacteria > Alphaproteobacteria > Agrobacterium)
The steps and any description are KEGG's general ones. This genome's genes are matched to them by orthology.

Reactions:
  L-Asparagine => L-Aspartate. L-Asparagine + H2O <=> L-Aspartate + Ammonia (R00485, EC 3.5.1.1). Catalysed by L-asparaginase: CFBP5473_18880.
  3-Cyano-L-alanine => gamma-Glutamyl-beta-cyanoalanine. 3-Cyano-L-alanine + L-Glutamate <=> gamma-Glutamyl-beta-cyanoalanine + H2O (R03970, EC 2.3.2.2). Catalysed by gamma-glutamyltranspeptidase / glutathione hydrolase: CFBP5473_15300, ggt (CFBP5473_09305).
  3-Aminopropiononitrile => gamma-Glutamyl-beta-aminopropiononitrile. 3-Aminopropiononitrile + L-Glutamate <=> gamma-Glutamyl-beta-aminopropiononitrile + H2O (R03971, EC 2.3.2.2). Catalysed by gamma-glutamyltranspeptidase / glutathione hydrolase: CFBP5473_15300, ggt.
  Dhurrin => (S)-4-Hydroxymandelonitrile. Dhurrin + H2O <=> (S)-4-Hydroxymandelonitrile + beta-D-Glucose (R10035, EC 3.2.1.21). Catalysed by beta-glucosidase: CFBP5473_17815.
  Glycine <=> L-Serine. 5,10-Methylenetetrahydrofolate + Glycine + H2O <=> Tetrahydrofolate + L-Serine (R00945, EC 2.1.2.1). Catalysed by glycine hydroxymethyltransferase: CFBP5473_20680.
  Prunasin => Mandelonitrile. Prunasin + H2O <=> Mandelonitrile + D-Glucose (R02558, EC 3.2.1.21). Catalysed by beta-glucosidase: CFBP5473_17815.
  Amygdalin => Prunasin. Prunasin + D-Glucose <=> Amygdalin + H2O (R02985, EC 3.2.1.21). Catalysed by beta-glucosidase: CFBP5473_17815.
  Lotaustralin => (2R)-2-Hydroxy-2-methylbutanenitrile. Lotaustralin + H2O <=> (2R)-2-Hydroxy-2-methylbutanenitrile + beta-D-Glucose (R10039, EC 3.2.1.21). Catalysed by beta-glucosidase: CFBP5473_17815.
  Linamarin => Acetone cyanohydrin. Linamarin + H2O <=> Acetone cyanohydrin + beta-D-Glucose (R10040, EC 3.2.1.21). Catalysed by beta-glucosidase: CFBP5473_17815.

This pathway is Cyanoamino acid metabolism - Agrobacterium larrymoorei.
KEGG pathway alf00460
Class: Metabolism > Metabolism of other amino acids
